One subsystem of AGORA2 Pantoea agglomerans 190, a genome-scale metabolic model of Pantoea agglomerans 190, version 2.01: 7 reactions and 6 genes.
Reactions are grouped by the subsystem they have in other AGORA2 strains.

1. N-acetylglutamate synthase, EC 2.3.1.1
   Acetyl-CoA + L-glutamate -> N-acetyl-L-glutamate(2-) + CoA + H+  (cytoplasm)
   Genes: Pantoea_agglomerans_190__.RAST.CDS.3881

2. Acetylornithine deacetylase, reversible, EC 3.5.1.14, 3.5.1.16
   N(2)-acetyl-L-ornithine + H2O <-> Acetate + Ornithine  (cytoplasm)
   Genes: Pantoea_agglomerans_190__.RAST.CDS.4538

3. ornithine carbamoyltransferase, EC 2.1.3.3
   Carbamoyl phosphate + Ornithine <-> L-citrulline + H+ + phosphate  (cytoplasm)
   Genes: Pantoea_agglomerans_190__.RAST.CDS.1210

4. Ornithine Decarboxylase, EC 4.1.1.17
   H+ + Ornithine -> CO2 + Putrescine  (cytoplasm)
   Genes: Pantoea_agglomerans_190__.RAST.CDS.3974

5. Spermidine Synthase, EC 2.5.1.16
   S-Adenosylmethioninamine + Putrescine -> 5-Methylthioadenosine + H+ + Spermidine  (cytoplasm)
   Genes: Pantoea_agglomerans_190__.RAST.CDS.1439

6. N-acetyl-g-glutamyl-phosphate reductase, EC 1.2.1.38
   2-acetamido-5-oxopentanoate + NADP+ + phosphate <-> N-acetyl-L-gamma-glutamyl phosphate(3-) + H+ + NADPH  (cytoplasm)
   Genes: Pantoea_agglomerans_190__.RAST.CDS.4537

7. L-Glutamate 5-Semialdehyde Dehydratase (Spontaneous)
   L-Glutamate 5-semialdehyde -> 1-Pyrroline-5-carboxylate + H2O + H+  (cytoplasm)

Subsystem: Urea cycle